676739640 targets
Sisymbrium irio, PlantRegMap

Method: promoter scan with the factor's binding motif, no further support

Genes with the motif in their promoter (934):
676771638, 676703136, 676758062, 676719002, 676753040, 676778508, 676703358, 676730574, 676722628, 676792286, 676746134, 676788872, 676726680, 676736892, 676696040, 676789110, 676761726, 676726274, 676719918, 676771380, 676778512, 676791184, 676776090, 676730756, 676729916,
676727462, 676768382, 676705008, 676698032, 676755852, 676776708, 676730488, 676770802, 676791032, 676731100, 676757296, 676794296, 676730034, 676715918, 676704732, 676738394, 676752988, 676766682, 676705930, 676711026, 676762906, 676728138, 676706568, 676697362, 676710126,
676698254, 676748394, 676709256, 676712774, 676770130, 676752266, 676708538, 676718312, 676707294, 676736508, 676746456, 676749688, 676775748, 676757554, 676713498, 676722778, 676704774, 676746132, 676696808, 676711168, 676696434, 676702410, 676767764, 676702820, 676785630,
676706214, 676699528, 676710856, 676778028, 676701088, 676780054, 676758232, 676756036, 676700192, 676784758, 676756832, 676744382, 676722922, 676717650, 676702972, 676744590, 676747280, 676722604, 676706474, 676719912, 676728658, 676758076, 676747462, 676700652, 676764520,
676748992, 676742730, 676763980, 676742642, 676734884, 676731594, 676747752, 676760204, 676779936, 676756420, 676763842, 676727528, 676780220, 676739186, 676702168, 676709160, 676753458, 676740446, 676739830, 676788874, 676707892, 676785940, 676781666, 676773086, 676785808,
676736214, 676758332, 676757596, 676732928, 676756444, 676703360, 676793354, 676774928, 676699434, 676708138, 676720874, 676703812, 676756958, 676722650, 676791304, 676777292, 676706184, 676708416, 676781172, 676723956, 676741820, 676783226, 676778850, 676741874, 676794468,
676697994, 676711572, 676745108, 676737458, 676785158, 676729520, 676748666, 676768916, 676709242, 676760168, 676731686, 676721776, 676710392, 676720520, 676703394, 676788310, 676760426, 676745700, 676719846, 676737316, 676706826, 676724404, 676699404, 676739872, 676698540,
676755766, 676719340, 676718142, 676758964, 676729168, 676704376, 676712244, 676754974, 676710336, 676754066, 676771882, 676740650, 676769834, 676747762, 676724688, 676745296, 676753958, 676757298, 676747650, 676727702, 676713594, 676703794, 676778916, 676776396, 676700224,
676775802, 676705754, 676774862, 676713044, 676750626, 676726762, 676743168, 676792762, 676734640, 676772092, 676790160, 676761870, 676773454, 676774234, 676717114, 676733496, 676735162, 676707710, 676712254, 676726696, 676761826, 676744258, 676754502, 676709648, 676745658,
676721024, 676715988, 676777540, 676707282, 676788954, 676702518, 676794344, 676760866, 676762386, 676731842, 676770124, 676734538, 676762158, 676775250, 676787264, 676785512, 676790514, 676696360, 676712474, 676703786, 676701882, 676747080, 676747764, 676714184, 676771316,
676734044, 676777726, 676788186, 676708952, 676772826, 676776628, 676750482, 676721738, 676716590, 676728740, 676758330, 676767302, 676729478, 676754444, 676722836, 676748346, 676759498, 676712492, 676737254, 676713128, 676718774, 676775758, 676699798, 676712904, 676704822,
676773348, 676787560, 676788182, 676755938, 676768584, 676719870, 676720280, 676766842, 676791662, 676765882, 676735616, 676775618, 676740208, 676748538, 676698068, 676711860, 676747218, 676767576, 676765632, 676740512, 676794966, 676722036, 676732624, 676777688, 676729202,
676791770, 676717294, 676735552, 676754976, 676792538, 676781812, 676697716, 676771124, 676695156, 676790788, 676794750, 676742298, 676760736, 676728932, 676750148, 676784256, 676784720, 676701866, 676739668, 676707414, 676780240, 676708096, 676695488, 676701806, 676782144,
676721232, 676743516, 676723690, 676791740, 676714866, 676754394, 676773680, 676732974, 676773124, 676748782, 676762624, 676754396, 676770336, 676790848, 676773792, 676696262, 676705032, 676706846, 676793804, 676695914, 676701872, 676793720, 676786332, 676789018, 676765830,
676751038, 676782098, 676748166, 676767424, 676781878, 676704592, 676739942, 676713158, 676705774, 676783042, 676695798, 676794470, 676736280, 676756326, 676769928, 676717464, 676763504, 676724130, 676765190, 676748550, 676740286, 676727016, 676726454, 676767830, 676783714,
676763788, 676748000, 676794684, 676707146, 676770306, 676763096, 676751620, 676784248, 676697840, 676768170, 676794870, 676742496, 676733014, 676702834, 676729410, 676711366, 676716770, 676713126, 676758798, 676744268, 676709542, 676780378, 676770272, 676707386, 676704108,
676774128, 676753246, 676788206, 676771994, 676713014, 676737404, 676791530, 676744746, 676791694, 676791602, 676761186, 676785558, 676701294, 676778960, 676711896, 676749446, 676722652, 676717202, 676725666, 676789400, 676701708, 676783960, 676784098, 676721650, 676775822,
676785836, 676715342, 676704050, 676729210, 676748052, 676781016, 676784008, 676740880, 676739368, 676717272, 676744614, 676774650, 676715226, 676726960, 676717522, 676742706, 676759456, 676742484, 676715542, 676741906, 676695324, 676779696, 676695380, 676704440, 676739832,
676789434, 676793724, 676768210, 676744016, 676724044, 676748482, 676720026, 676774570, 676794608, 676740418, 676776724, 676711504, 676756954, 676762700, 676703120, 676761114, 676765850, 676703602, 676785608, 676732388, 676793954, 676731552, 676740704, 676792484, 676704496,
676724350, 676718102, 676721740, 676715656, 676707164, 676729164, 676769056, 676786112, 676732478, 676764982, 676769296, 676710930, 676774500, 676733792, 676764280, 676701846, 676772488, 676792312, 676793528, 676727754, 676779638, 676725502, 676777528, 676767632, 676726898,
676720598, 676708332, 676732530, 676776292, 676748194, 676733776, 676758518, 676734496, 676772136, 676780620, 676707452, 676721500, 676774796, 676790604, 676789736, 676778622, 676768494, 676752092, 676778104, 676716972, 676758732, 676726092, 676778640, 676717856, 676792210,
676745752, 676699412, 676710562, 676719838, 676737102, 676787722, 676778468, 676746442, 676711622, 676751622, 676715482, 676733034, 676706376, 676772148, 676700368, 676762330, 676752060, 676782746, 676769058, 676711526, 676773266, 676793298, 676749548, 676710170, 676766618,
676706076, 676776352, 676759450, 676748420, 676745652, 676736808, 676763676, 676738384, 676704508, 676762920, 676743338, 676750272, 676704370, 676767142, 676772388, 676742264, 676700758, 676783026, 676719122, 676716514, 676727232, 676752928, 676740838, 676764460, 676697074,
676771744, 676749460, 676776492, 676711006, 676748466, 676704288, 676700556, 676747876, 676701126, 676714582, 676767050, 676787180, 676737824, 676780994, 676714564, 676730106, 676703588, 676788378, 676773926, 676721470, 676782774, 676735752, 676738988, 676719856, 676716480,
676733764, 676744172, 676761618, 676748026, 676782002, 676703974, 676709208, 676771064, 676785450, 676795020, 676714952, 676706176, 676774212, 676719004, 676745564, 676718162, 676773798, 676749444, 676747838, 676736356, 676768582, 676714718, 676775956, 676722886, 676783164,
676771340, 676750774, 676738234, 676704510, 676707946, 676707696, 676775644, 676779156, 676756828, 676710228, 676714368, 676766176, 676779716, 676719274, 676717582, 676779202, 676780292, 676765614, 676787274, 676726852, 676755392, 676731268, 676756234, 676710998, 676767620,
676737228, 676759496, 676731448, 676760682, 676776080, 676697114, 676748632, 676720812, 676758370, 676770934, 676731166, 676720344, 676747566, 676781526, 676724028, 676744180, 676707034, 676715230, 676701878, 676784154, 676732826, 676700788, 676729518, 676697970, 676788568,
676706974, 676746826, 676723040, 676772824, 676717780, 676740334, 676726438, 676772076, 676765090, 676773264, 676705210, 676752596, 676771166, 676730104, 676755830, 676780574, 676725418, 676783220, 676711574, 676742892, 676719018, 676741744, 676780218, 676704256, 676776290,
676742614, 676792632, 676780100, 676781802, 676763148, 676742178, 676778626, 676758212, 676752994, 676697512, 676715948, 676788606, 676730132, 676731018, 676761322, 676711812, 676789226, 676707674, 676697478, 676758540, 676785688, 676706898, 676788824, 676732872, 676731902,
676707408, 676763312, 676742482, 676702294, 676716508, 676768436, 676786496, 676724302, 676751056, 676736040, 676695654, 676708814, 676790984, 676751768, 676776442, 676753718, 676771420, 676792372, 676718196, 676735244, 676713190, 676720996, 676753336, 676716928, 676696242,
676709800, 676762220, 676777526, 676761400, 676745068, 676783818, 676792232, 676709858, 676705428, 676737270, 676794956, 676790316, 676748382, 676740832, 676722996, 676735012, 676740872, 676727080, 676738868, 676735138, 676761372, 676780494, 676765852, 676761138, 676772500,
676711834, 676728258, 676736512, 676788524, 676704836, 676715848, 676700250, 676792150, 676759766, 676698718, 676715832, 676754544, 676749730, 676765918, 676748286, 676701880, 676702544, 676783536, 676740562, 676787646, 676763844, 676705202, 676705330, 676703758, 676719848,
676714146, 676775148, 676695850, 676766820, 676743076, 676767232, 676744552, 676770896, 676697124, 676699058, 676744312, 676698336, 676769080, 676777544, 676740306, 676707182, 676704378, 676696416, 676711758, 676695664, 676713578, 676724836, 676718658, 676757932, 676761342,
676704432, 676727596, 676767358, 676774210, 676703638, 676776364, 676781926, 676719068, 676767158, 676760642, 676711060, 676794172, 676728836, 676705494, 676717054, 676755710, 676769996, 676707708, 676769740, 676787320, 676758060, 676760036, 676778026, 676730010, 676714900,
676742972, 676741890, 676726354, 676758256, 676731626, 676778914, 676753930, 676730166, 676755834, 676761544, 676731514, 676719700, 676719416, 676734826, 676706344, 676719156, 676769814, 676786408, 676768068, 676706688, 676785040, 676733154, 676704506, 676751818, 676710618,
676740724, 676773878, 676746860, 676792652, 676769902, 676741964, 676766616, 676764430, 676791692, 676783692, 676774942, 676717322, 676776394, 676697142, 676729956, 676696686, 676755144, 676705080, 676778198, 676781218, 676781266, 676745974, 676755822, 676717270, 676738706,
676697134, 676781226, 676770846, 676701648, 676748416, 676774628, 676780242, 676748874, 676704142, 676722568, 676752252, 676741590, 676775416, 676747688, 676790958, 676790632, 676773406, 676707018, 676790640, 676702514, 676772582, 676776354, 676771378, 676744018, 676705316,
676712042, 676766534, 676716910, 676732680, 676729578, 676734910, 676734644, 676733858, 676708976
